MapMan bin: Cell cycle organisation > cell cycle control > cyclin-dependent regulation > cyclin activities > cyclin (CYCJ)
Species: Oryza alta
Database: MapMan bin assignment (PLAZA 5.0)
Identifier: 13.1.1.1.6
Parent bin: Cell cycle organisation > cell cycle control > cyclin-dependent regulation > cyclin activities

Genes assigned to this bin (2):
- GWHGAZTO001412
- GWHGAZTO022997
